Organism: Glossina morsitans morsitans. Proteins placed by automatic annotation (unreviewed entries).

Sub-pathway: 5-amino-1-(5-phospho-D-ribosyl)imidazole from N(2)-formyl-N(1)-(5-phospho-D-ribosyl)glycinamide
Step 2 of 2: phosphoribosylformylglycinamidine cyclo-ligase (EC 6.3.3.1); phosphoribosylamine--glycine ligase (EC 6.3.4.13); phosphoribosylglycinamide formyltransferase 1 (EC 2.1.2.2). Genes: GMOY003296 (A0A1B0FHK5)
  2-formamido-N(1)-(5-O-phospho-beta-D-ribosyl)acetamidine + ATP = 5-amino-1-(5-phospho-beta-D-ribosyl)imidazole + ADP + phosphate + H(+) [RHEA:23032]
  5-phospho-beta-D-ribosylamine + glycine + ATP = N(1)-(5-phospho-beta-D-ribosyl)glycinamide + ADP + phosphate + H(+) [RHEA:17453]
  N(1)-(5-phospho-beta-D-ribosyl)glycinamide + (6R)-10-formyltetrahydrofolate = N(2)-formyl-N(1)-(5-phospho-beta-D-ribosyl)glycinamide + (6S)-5,6,7,8-tetrahydrofolate + H(+) [RHEA:15053]

Sub-pathway: 5-amino-1-(5-phospho-D-ribosyl)imidazole-4-carboxamide from 5-amino-1-(5-phospho-D-ribosyl)imidazole-4-carboxylate
Step 2 of 2: adenylosuccinate lyase (EC 4.3.2.2). Genes: D3TS08
  (2S)-2-[5-amino-1-(5-phospho-beta-D-ribosyl)imidazole-4-carboxamido]succinate = 5-amino-1-(5-phospho-beta-D-ribosyl)imidazole-4-carboxamide + fumarate [RHEA:23920]
  N(6)-(1,2-dicarboxyethyl)-AMP = fumarate + AMP [RHEA:16853]

Sub-pathway: IMP from 5-formamido-1-(5-phospho-D-ribosyl)imidazole-4-carboxamide
Step 1 of 1: IMP cyclohydrolase (EC 3.5.4.10); phosphoribosylaminoimidazolecarboxamide formyltransferase (EC 2.1.2.3). Genes: D3TNS1, GMOY010090 (A0A1B0G9V3)
  IMP + H2O = 5-formamido-1-(5-phospho-D-ribosyl)imidazole-4-carboxamide [RHEA:18445]
  (6R)-10-formyltetrahydrofolate + 5-amino-1-(5-phospho-beta-D-ribosyl)imidazole-4-carboxamide = 5-formamido-1-(5-phospho-D-ribosyl)imidazole-4-carboxamide + (6S)-5,6,7,8-tetrahydrofolate [RHEA:22192]
  10-formyldihydrofolate + 5-amino-1-(5-phospho-beta-D-ribosyl)imidazole-4-carboxamide = 5-formamido-1-(5-phospho-D-ribosyl)imidazole-4-carboxamide + 7,8-dihydrofolate [RHEA:59144]

Sub-pathway: N(1)-(5-phospho-D-ribosyl)glycinamide from 5-phospho-alpha-D-ribose 1-diphosphate
Step 1 of 2: amidophosphoribosyltransferase (EC 2.4.2.14). Genes: GMOY003037 (A0A1B0FH03), GMOY005396 (A0A1B0FNC4)
  5-phospho-beta-D-ribosylamine + L-glutamate + diphosphate = 5-phospho-alpha-D-ribose 1-diphosphate + L-glutamine + H2O [RHEA:14905]

Not placed at a step:
Other members. Genes: D3TM11, Q8WS67, GMOY001877 (A0A1B0FE46), GMOY004953 (A0A1B0FM81), GMOY002461 (A0A1D6UM96), GMOY007256 (A0A1D6UN06)

Pathway: IMP biosynthesis via de novo pathway (purine metabolism) in Glossina morsitans morsitans.
